Coenzyme A biosynthesis in Pseudomonas linyingensis

Class: Cofactor biosynthesis. Proteins placed by automatic annotation (unreviewed entries).

Sub-pathway: CoA from (R)-pantothenate
Step 1 of 5: pantothenate kinase (EC 2.7.1.33). Genes: coaX (SAMN05216201_1362, A0A1H7CSJ2)
  (R)-pantothenate + ATP = (R)-4'-phosphopantothenate + ADP + H(+) [RHEA:16373]
Step 3 of 5: phosphopantothenoylcysteine decarboxylase (EC 4.1.1.36); phosphopantothenate--cysteine ligase (CTP) (EC 6.3.2.5). Genes: coaBC (SAMN05216201_11618, A0A1H7B9Z6)
  N-[(R)-4-phosphopantothenoyl]-L-cysteine + H(+) = (R)-4'-phosphopantetheine + CO2 [RHEA:16793]
  (R)-4'-phosphopantothenate + L-cysteine + CTP = N-[(R)-4-phosphopantothenoyl]-L-cysteine + CMP + diphosphate + H(+) [RHEA:19397]
Step 4 of 5: pantetheine-phosphate adenylyltransferase (EC 2.7.7.3). Genes: coaD (SAMN05216201_104233, A0A1H6VTI1)
  (R)-4'-phosphopantetheine + ATP + H(+) = 3'-dephospho-CoA + diphosphate [RHEA:19801]
Step 5 of 5: dephospho-CoA kinase (EC 2.7.1.24). Genes: coaE (SAMN05216201_101270, A0A1H6SFL7)
  3'-dephospho-CoA + ATP = ADP + CoA + H(+) [RHEA:18245]
